Carbohydrate-active enzymes of one genome, by CAZy family (locus or protein name [GenBank protein]).
Glycoside Hydrolases (GH) in 167 proteins; GlycosylTransferases (GT) in 69 proteins; Polysaccharide Lyases (PL) in 17 proteins; Carbohydrate Esterases (CE) in 28 proteins; Auxiliary Activitys (AA) in 5 proteins; Carbohydrate-Binding Modules (CBM) in 74 proteins

GH1 (4): Q7C01_31570 [WMD08639.1]; Q7C01_33145 [WMD08924.1]; Q7C01_12995 [WMD05262.1]; Q7C01_17860 [WMD06153.1]
GH2 (6): Q7C01_10560 [WMD04810.1]; Q7C01_12275 [WMD05131.1]; Q7C01_11290 [WMD04946.1]; Q7C01_16915 [WMD05981.1]; Q7C01_13255 [WMD05310.1]; Q7C01_15305 [WMD05677.1]
GH3 (5): Q7C01_30855 [WMD08510.1]; Q7C01_32925 [WMD08882.1]; Q7C01_06515 [WMD04065.1]; Q7C01_04130 [WMD03621.1]; Q7C01_08660 [WMD04458.1]
GH4 (2): Q7C01_32405 [WMD08794.1]; Q7C01_13290 [WMD05314.1]
GH5 (3): Q7C01_22215 [WMD06924.1]; Q7C01_17150 [WMD06026.1]; Q7C01_15370 [WMD05689.1]
GH5+CBM2 (2): Q7C01_22725 [WMD07011.1]; Q7C01_36185 [WMD09479.1]
GH6 (3): Q7C01_25565 [WMD10159.1]; Q7C01_33360 [WMD08964.1]; Q7C01_16095 [WMD05827.1]
GH10 (1): Q7C01_25115 [WMD07447.1]
GH10+CBM13 (1): Q7C01_23675 [WMD07178.1]
GH10+GH62 (1): Q7C01_16105 [WMD05829.1]
GH11 (1): Q7C01_35590 [WMD09372.1]
GH12 (1): Q7C01_08695 [WMD04465.1]
GH13 (9): Q7C01_29920 [WMD08335.1]; Q7C01_29925 [WMD08336.1]; Q7C01_20485 (TreS) [WMD06617.1]; Q7C01_20480 [WMD06616.1]; Q7C01_28235 [WMD08018.1]; Q7C01_07525 [WMD04251.1]; Q7C01_10975 (TreY) [WMD04887.1]; Q7C01_00740 [WMD02995.1]; Q7C01_07520 (TreS) [WMD04250.1]
GH13+CBM41+CBM41+CBM48+GH13 (1): Q7C01_29915 (PulA) [WMD08334.1]
GH15 (4): Q7C01_22595 [WMD10131.1]; Q7C01_27315 [WMD10175.1]; Q7C01_27615 [WMD07898.1]; Q7C01_14130 [WMD05465.1]
GH16 (2): Q7C01_19475 [WMD10095.1]; Q7C01_14100 [WMD05459.1]
GH16+CBM6 (1): Q7C01_13175 [WMD05296.1]
GH18 (2): Q7C01_25470 [WMD07509.1]; Q7C01_03270 [WMD03460.1]
GH20 (3): Q7C01_33060 [WMD08909.1]; Q7C01_04775 [WMD09953.1]; Q7C01_33870 [WMD09056.1]
GH23 (1): Q7C01_37245 [WMD09670.1]
GH25 (1): Q7C01_07655 [WMD04276.1]
GH26 (1): Q7C01_03440 [WMD03492.1]
GH27+CBM13 (1): Q7C01_16110 [WMD05830.1]
GH30 (2): Q7C01_22400 [WMD06953.1]; Q7C01_33430 [WMD08977.1]
GH30+CBM13 (2): Q7C01_00900 [WMD03023.1]; Q7C01_17880 [WMD06157.1]
GH31 (3): Q7C01_25250 [WMD07470.1]; Q7C01_33985 (YicI) [WMD09077.1]; Q7C01_08705 [WMD04467.1]
GH32 (3): Q7C01_20360 [WMD06598.1]; Q7C01_20340 [WMD06594.1]; Q7C01_09560 (fragment) [WMD04622.1]
GH32+CBM38+GH32 (1): Q7C01_35400 [WMD09335.1]
GH33 (1): Q7C01_12735 [WMD05214.1]
GH35 (4): Q7C01_31005 [WMD08538.1]; Q7C01_21805 [WMD06855.1]; Q7C01_21800 [WMD06854.1]; Q7C01_33510 [WMD08992.1]
GH36 (3): Q7C01_22735 [WMD10134.1]; Q7C01_33150 (fragment) [WMD08925.1]; Q7C01_13835 [WMD05411.1]
GH38 (2): Q7C01_13295 [WMD05315.1]; Q7C01_15380 [WMD05691.1]
GH39+CBM35+CBM35+CBM35 (1): Q7C01_18165 [WMD06207.1]
GH39+CBM35+CBMnc+CBM35 (1): Q7C01_22760 [WMD07017.1]
GH42 (4): Q7C01_21760 [WMD06846.1]; Q7C01_08685 [WMD04463.1]; Q7C01_10450 (fragment) [WMD04789.1]; Q7C01_10795 [WMD04857.1]
GH43 (2): Q7C01_30965 [WMD08530.1]; Q7C01_11215 [WMD04932.1]
GH43+CBM13 (3): Q7C01_22360 [WMD06945.1]; Q7C01_30960 [WMD08529.1]; Q7C01_11220 [WMD04933.1]
GH43+CBM35 (1): Q7C01_22240 [WMD06929.1]
GH43+CBM42 (4): Q7C01_35365 [WMD09330.1]; Q7C01_11480 [WMD04983.1]; Q7C01_17625 [WMD06112.1]; Q7C01_15705 [WMD05754.1]
GH43+CBM61+CBM35 (1): Q7C01_22380 [WMD06949.1]
GH43+CBM91 (2): Q7C01_27925 [WMD07957.1]; Q7C01_16115 [WMD10064.1]
GH43+GH43 (2): Q7C01_23690 [WMD07181.1]; Q7C01_27880 [WMD07948.1]
GH46 (1): Q7C01_20050 [WMD06539.1]
GH51 (2): Q7C01_31010 [WMD08539.1]; Q7C01_26255 [WMD07653.1]
GH53 (1): Q7C01_22220 [WMD06925.1]
GH55 (1): Q7C01_12975 [WMD05259.1]
GH63 (2): Q7C01_31415 [WMD08613.1]; Q7C01_18190 [WMD06212.1]
GH64 (1): Q7C01_17965 [WMD06174.1]
GH65 (2): Q7C01_17385 [WMD06069.1]; Q7C01_16060 [WMD05820.1]
GH67 (1): Q7C01_10455 [WMD04790.1]
GH74 (1): Q7C01_08680 [WMD04462.1]
GH74+CBM2 (1): Q7C01_12685 [WMD05206.1]
GH75 (1): Q7C01_21575 [WMD06814.1]
GH77 (1): Q7C01_32340 (MalQ) [WMD08782.1]
GH78 (1): Q7C01_18670 [WMD06302.1]
GH84+CBM32 (1): Q7C01_32350 [WMD08784.1]
GH85 (1): Q7C01_15375 [WMD05690.1]
GH92 (1): Q7C01_10460 [WMD04791.1]
GH95 (1): Q7C01_08690 [WMD04464.1]
GH106 (1): Q7C01_22830 [WMD07031.1]
GH114 (2): Q7C01_29680 [WMD08291.1]; Q7C01_19700 [WMD06473.1]
GH115 (1): Q7C01_23820 [WMD07205.1]
GH135 (1): Q7C01_19695 [WMD06472.1]
GH136 (1): Q7C01_22160 [WMD06913.1]
GH146 (1): Q7C01_23240 [WMD07106.1]
GH154 (2): Q7C01_22300 [WMD06937.1]; Q7C01_11235 [WMD04936.1]
GH171 (1): Q7C01_26855 [WMD07761.1]
GH176 (2): Q7C01_09270 [WMD09994.1]; Q7C01_31420 [WMD08614.1]
GH178 (1): Q7C01_30415 [WMD08427.1]
GH184 (2): Q7C01_14860 [WMD05595.1]; Q7C01_05965 [WMD03964.1]
GHnc (8): Q7C01_34980 [WMD09257.1]; Q7C01_28655 [WMD08099.1]; Q7C01_27475 [WMD07870.1]; Q7C01_32685 [WMD08840.1]; Q7C01_15730 [WMD05758.1]; Q7C01_06185 [WMD04005.1]; Q7C01_04485 [WMD03688.1]; Q7C01_00480 [WMD02947.1]
GHnc+CBM50 (3): Q7C01_34675 [WMD09203.1]; Q7C01_27215 [WMD07826.1]; Q7C01_15280 [WMD05672.1]
GT1 (1): Q7C01_11025 (MgT) [WMD04897.1]
GT2 (27): Q7C01_22465 [WMD06964.1]; Q7C01_34385 [WMD09147.1]; Q7C01_34105 [WMD09096.1]; Q7C01_37955 [WMD09785.1]; Q7C01_38125 [WMD10258.1]; Q7C01_25445 [WMD07504.1]; Q7C01_31915 [WMD08702.1]; Q7C01_19735 [WMD06480.1]; Q7C01_33350 [WMD08962.1]; Q7C01_35715 [WMD09397.1]; Q7C01_34065 [WMD09089.1]; Q7C01_20190 [WMD06566.1]; Q7C01_34075 [WMD09091.1]; Q7C01_34070 [WMD09090.1]; Q7C01_21415 [WMD06789.1]; Q7C01_34135 [WMD09102.1]; Q7C01_27035 [WMD07794.1]; Q7C01_14110 [WMD05461.1]; Q7C01_05295 [WMD03834.1]; Q7C01_05305 [WMD03836.1]; Q7C01_04860 [WMD03753.1]; Q7C01_11460 [WMD04979.1]; Q7C01_03450 [WMD03494.1]; Q7C01_14125 [WMD05464.1]; Q7C01_17105 [WMD06017.1]; Q7C01_11630 [WMD05011.1]; Q7C01_14120 [WMD05463.1]
GT4 (15): Q7C01_25890 [WMD07590.1]; Q7C01_25390 [WMD07493.1]; Q7C01_32645 [WMD08833.1]; Q7C01_29435 [WMD08243.1]; Q7C01_32670 [WMD08837.1]; Q7C01_27330 [WMD07847.1]; Q7C01_36785 (MshA) [WMD09588.1]; Q7C01_25385 [WMD07492.1]; Q7C01_31075 [WMD08551.1]; Q7C01_19670 (PelF) [WMD06467.1]; Q7C01_30425 [WMD08429.1]; Q7C01_17920 [WMD06165.1]; Q7C01_15295 (GlgA) [WMD05675.1]; Q7C01_13065 [WMD05276.1]; Q7C01_06170 [WMD04002.1]
GT20 (1): Q7C01_36495 [WMD09534.1]
GT28 (1): Q7C01_29175 (MurG) [WMD08196.1]
GT35 (1): Q7C01_07535 [WMD04253.1]
GT39 (1): Q7C01_35000 [WMD09261.1]
GT51 (5): Q7C01_33600 [WMD09006.1]; Q7C01_30690 [WMD10192.1]; Q7C01_05605 [WMD09962.1]; Q7C01_38575 [WMD09896.1]; Q7C01_01680 [WMD03167.1]
GT81 (1): Q7C01_36490 [WMD09533.1]
GT87 (2): Q7C01_21685 [WMD06833.1]; Q7C01_30535 [WMD08451.1]
GT89 (1): Q7C01_34080 [WMD09092.1]
GT119 (4): Q7C01_32005 (RodA) [WMD08720.1]; Q7C01_29180 (FtsW) [WMD08197.1]; Q7C01_06845 [WMD04126.1]; Q7C01_00150 [WMD02889.1]
GT121 (1): Q7C01_32655 [WMD08835.1]
GTnc (7): Q7C01_27165 [WMD07819.1]; Q7C01_13755 [WMD10041.1]; Q7C01_34130 [WMD09101.1]; Q7C01_21420 [WMD06790.1]; Q7C01_34315 [WMD09133.1]; Q7C01_27040 [WMD07795.1]; Q7C01_02010 [WMD03228.1]
PL1 (3): Q7C01_27940 [WMD07960.1]; Q7C01_27905 [WMD07953.1]; Q7C01_27890 [WMD07950.1]
PL1+CE8 (2): Q7C01_37090 [WMD09642.1]; Q7C01_27920 [WMD07956.1]
PL3 (2): Q7C01_27870 [WMD07946.1]; Q7C01_23175 [WMD07093.1]
PL4 (1): Q7C01_11225 [WMD04934.1]
PL8 (1): Q7C01_08055 [WMD04352.1]
PL9 (3): Q7C01_22385 [WMD06950.1]; Q7C01_27875 [WMD07947.1]; Q7C01_22235 [WMD06928.1]
PL11 (1): Q7C01_17675 [WMD10076.1]
PL26 (1): Q7C01_25955 [WMD07601.1]
PL42 (2): Q7C01_22405 [WMD06954.1]; Q7C01_16635 [WMD05926.1]
CE1 (1): Q7C01_18620 [WMD06293.1]
CE1+CBM2 (1): Q7C01_23170 [WMD10138.1]
CE2 (1): Q7C01_12405 [WMD05154.1]
CE3+CBM2 (1): Q7C01_22720 [WMD07010.1]
CE4 (5): Q7C01_11455 [WMD10011.1]; Q7C01_35595 [WMD09373.1]; Q7C01_23710 [WMD07185.1]; Q7C01_14575 [WMD05541.1]; Q7C01_15490 [WMD05713.1]
CE4+GT2 (1): Q7C01_33955 [WMD09071.1]
CE5 (1): Q7C01_17470 [WMD06083.1]
CE7 (2): Q7C01_21635 [WMD06824.1]; Q7C01_10425 [WMD04784.1]
CE8 (2): Q7C01_27900 [WMD07952.1]; Q7C01_27895 [WMD07951.1]
CE9 (1): Q7C01_36520 (NagA) [WMD09539.1]
CE12 (4): Q7C01_22225 [WMD06926.1]; Q7C01_27910 [WMD07954.1]; Q7C01_22230 [WMD06927.1]; Q7C01_11230 [WMD04935.1]
CE14 (3): Q7C01_19280 [WMD10093.1]; Q7C01_05900 (MshB) [WMD03951.1]; Q7C01_05275 (McA) [WMD03830.1]
CEnc+CBM13 (1): Q7C01_09640 [WMD04637.1]
CEnc+CEnc (1): Q7C01_23845 [WMD07210.1]
AA10 (4): Q7C01_27095 [WMD07805.1]; Q7C01_33325 [WMD08958.1]; Q7C01_20080 [WMD06545.1]; Q7C01_10900 [WMD04874.1]
AA10+CBM2 (1): Q7C01_10415 [WMD04782.1]
CBM2 (1): Q7C01_11340 [WMD04956.1]
CBM2+GH18 (1): Q7C01_07165 [WMD04183.1]
CBM2+GH48 (1): Q7C01_12690 [WMD05207.1]
CBM2+GH6 (1): Q7C01_12695 [WMD05208.1]
CBM4+GH9 (1): Q7C01_16920 [WMD05982.1]
CBM6 (1): Q7C01_12825 [WMD05231.1]
CBM12+GH19 (1): Q7C01_20985 [WMD06710.1]
CBM13 (6): Q7C01_22250 [WMD06931.1]; Q7C01_18225 [WMD10082.1]; Q7C01_22375 [WMD06948.1]; Q7C01_34935 [WMD09248.1]; Q7C01_02805 (fragment) [WMD03372.1]; Q7C01_09925 [WMD04687.1]
CBM13+GH18 (1): Q7C01_18235 [WMD06220.1]
CBM13+GH43 (2): Q7C01_22340 [WMD06944.1]; Q7C01_22365 [WMD06946.1]
CBM13+GH55 (1): Q7C01_18230 [WMD06219.1]
CBM13+GH62 (2): Q7C01_23680 [WMD07179.1]; Q7C01_22095 [WMD06903.1]
CBM13+GH74 (1): Q7C01_09645 [WMD04638.1]
CBM16+GH18 (1): Q7C01_05420 [WMD03859.1]
CBM32 (1): Q7C01_01035 [WMD03048.1]
CBM32+GH53 (1): Q7C01_22245 [WMD06930.1]
CBM35 (1): Q7C01_36530 [WMD09541.1]
CBM35+CE12 (1): Q7C01_22370 [WMD06947.1]
CBM35+PL9 (1): Q7C01_00835 [WMD03013.1]
CBM42 (1): Q7C01_28115 [WMD07994.1]
CBM48+GH13 (6): Q7C01_20495 (GlgB) [WMD06619.1]; Q7C01_20465 (GlgX) [WMD06613.1]; Q7C01_10955 (TreZ) [WMD04884.1]; Q7C01_07610 (GlgX) [WMD04268.1]; Q7C01_10980 (GlgX) [WMD04888.1]; Q7C01_07510 (GlgB) [WMD04248.1]
CBM50 (2): Q7C01_34680 [WMD09204.1]; Q7C01_13840 [WMD05412.1]
CBM50+GHnc (1): Q7C01_03465 [WMD03497.1]
CBM61+GH53 (1): Q7C01_21755 [WMD06845.1]
CBM63 (1): Q7C01_28540 [WMD08078.1]
CBMnc (2): Q7C01_24885 [WMD07402.1]; Q7C01_16900 [WMD05978.1]

The entry described above is Streptomyces sp. FXY-T5.